UMP biosynthesis via salvage pathway in Desulfovibrio porci

Class: Pyrimidine metabolism. Proteins placed by automatic annotation (unreviewed entries).

Sub-pathway: UMP from uracil
Step 1 of 1: uracil phosphoribosyltransferase (EC 2.4.2.9). Genes: upp (FYJ44_00920, A0A6L5XHH4)
  UMP + diphosphate = 5-phospho-alpha-D-ribose 1-diphosphate + uracil [RHEA:13017]
